EMBL GEMs Thalassobacillus devorans MSP14: Amino acids and related molecules
Organism: Thalassobacillus devorans MSP14
22 reactions and 19 genes.
The model file names no subsystems; reactions are grouped by the subsystem or pathway that their identifiers have in BiGG, VMH, KEGG or MetaCyc, so a group may be only a fragment of its pathway.

1. Tetrahydrodipicolinate acetyltransferase (APATi), EC 2.3.1.-, 2.3.1.89
   Acetyl-CoA + H2O + 2,3,4,5-Tetrahydrodipicolinate → Coenzyme A + N Acetyl L 2 amino 6 oxopimelate  (cytosol)
   Genes: WP_028782602.1

2. Acetyl L L diaminopimelate aminotransferase (APTA1i)
   L-Glutamate + N Acetyl L 2 amino 6 oxopimelate → 2-Oxoglutarate + N6 Acetyl LL 2 6 diaminopimelate  (cytosol)
   Genes: WP_028782572.1

3. N6 acetyl LL 2 6 diaminoheptanedioate amidohydrolase (ADPDA)
   H2O + N6 Acetyl LL 2 6 diaminopimelate ⇌ LL-2,6-Diaminoheptanedioate + Acetate  (cytosol)
   Genes: WP_028782603.1

4. Ornithine transaminase (ORNTA_1), EC 2.6.1.13
   2-Oxoglutarate + L Ornithine → L-Glutamate + L-Glutamate 5-semialdehyde  (cytosol)
   Genes: WP_028782006.1

5. Histidinol phosphate transaminase (HSTPTr), EC 2.6.1.9
   L-Glutamate + 3-(Imidazol-4-yl)-2-oxopropyl phosphate → 2-Oxoglutarate + H+ + L-Histidinol phosphate  (cytosol)
   Genes: WP_028783031.1 or WP_028783705.1

6. Arginase (ARGN_1), EC 3.5.3.1
   L-Arginine + H2O → Urea + L Ornithine  (cytosol)
   Genes: WP_028785027.1

7. D alanyl aminopeptidase (DAAOP), EC 3.4.13.22
   D-Alanyl-D-alanine + H2O → 2 D-Alanine  (extracellular space)
   Genes: WP_028782742.1

8. Dihydroxy acid dehydratase  2 3 dihydroxy 3 methylpentanoate (DHAD3)
   (R)-2,3-Dihydroxy-3-methylpentanoate → H2O + R 2 Oxo 3 methylpentanoate  (cytosol)

9. Isoleucine dehydrogenase (ILEDHr), EC 1.4.1.20, 1.4.1.9
   H2O + L-Isoleucine + Nicotinamide adenine dinucleotide ⇌ H+ + Nicotinamide adenine dinucleotide - reduced + Ammonium + R 2 Oxo 3 methylpentanoate  (cytosol)
   Genes: WP_028783150.1

10. Gamma glutamyltransferase (GGTAe2), EC 3.4.19, 3.4.19.13
   Reduced glutathione + H2O ⇌ Cys-Gly + L-Glutamate  (extracellular space)
   Genes: WP_028785044.1

11. 3 hydroxyisobutyrate dehydrogenase (HIBD)
   Nicotinamide adenine dinucleotide + 3-Hydroxy-2-methylpropanoate → H+ + Nicotinamide adenine dinucleotide - reduced + 2R 2 Methyl 3 oxopropanoate  (cytosol)

12. Imidazole glycerol 3 phosphate synthase (IG3PS_1), EC 2.4.2.-, 4.1.3.-, 4.3.2.
   L-Glutamine + 5-[(5-phospho-1-deoxyribulos-1-ylamino)methylideneamino]-1-(5-phosphoribosyl)imidazole-4-carboxamide → 5-Amino-1-(5-Phospho-D-ribosyl)imidazole-4-carboxamide + D-erythro-1-(Imidazol-4-yl)glycerol 3-phosphate + L-Glutamate + 2 H+  (cytosol)
   Genes: WP_028783703.1

13. Imidazoleglycerol phosphate dehydratase (IGPDH_1), EC 4.2.1.19
   D-erythro-1-(Imidazol-4-yl)glycerol 3-phosphate + H+ → H2O + 3-(Imidazol-4-yl)-2-oxopropyl phosphate  (cytosol)
   Genes: WP_028783706.1

14. Imidazolonepropionase (IZPN_1), EC 3.5.2, 3.5.2.7
   H2O + 4-Imidazolone-5-propanoate → N-Formimidoyl-L-glutamate  (cytosol)
   Genes: WP_028783798.1

15. Formimidoylglutamase (FGLU_1), EC 3.5.3.8
   H2O + N-Formimidoyl-L-glutamate → L-Glutamate + Formamide  (cytosol)
   Genes: WP_028783797.1

16. Methylmalonate semialdehyde dehydrogenase  acylating (MMSDHir)
   Coenzyme A + Nicotinamide adenine dinucleotide + S Methylmalonate semialdehyde → CO2 + Nicotinamide adenine dinucleotide - reduced + Propanoyl-CoA  (cytosol)
   Genes: WP_028783868.1

17. Phosphoribosyl AMP cyclohydrolase (PRAMPC_1), EC 3.5.4.19
   H+ + H2O + 1-(5-Phosphoribosyl)-AMP → 1-(5-Phosphoribosyl)-5-[(5-phosphoribosylamino)methylideneamino]imidazole-4-carboxamide  (cytosol)
   Genes: WP_028783702.1

18. 5 deoxyribos 5 ylhomocysteinase (RHCYS), EC 4.4.1.21
   H2O + S-Ribosyl-L-homocysteine → L-Homocysteine + D-Ribose  (cytosol)

19. O succinylhomoserine lyase  methanethiol (SHSL3), EC 4.2.99.9
   O-Succinyl-L-homoserine + Methanethiol → H+ + L-Methionine + Succinate  (cytosol)
   Genes: WP_028784856.1

20. L methionine S oxide reductase  H2O2 (METSR_S2)
   Hydrogen peroxide + L-Methionine → H2O + L Methionine S oxide  (cytosol)
   Genes: WP_028782966.1

21. L methionine S oxide reductase  trdrd (METSR_S1), EC 1.8.4.13, 1.8.4.14
   Reduced thioredoxin + L Methionine S oxide → H2O + L-Methionine + Oxidized thioredoxin  (cytosol)
   Genes: WP_028782966.1

22. Tryptophanase  L cysteine (TRPAS1), EC 4.4.1.1, 4.4.1.28, 4.4.1.8
   L-Cysteine + H2O → H+ + Hydrogen sulfide + Ammonium + Pyruvate  (cytosol)
   Genes: WP_028784230.1

Genes: WP_028782603.1, WP_028782602.1, WP_028782572.1, WP_028785027.1, WP_028782742.1, WP_028783797.1, WP_028785044.1, WP_028783031.1, WP_028783705.1, WP_028783703.1, WP_028783706.1, WP_028783150.1, WP_028783798.1, WP_028782966.1, WP_028783868.1, WP_028782006.1, WP_028783702.1, WP_028784856.1, WP_028784230.1